AMP biosynthesis via salvage pathway in Marinobacter manganoxydans MnI7-9

Class: Purine metabolism. Proteins placed by automatic annotation (unreviewed entries).

Sub-pathway: AMP from ADP
Step 1 of 1: adenylate kinase (EC 2.7.4.3). Genes: adk (KYE_18173, G6YXG4)
  AMP + ATP = 2 ADP [RHEA:12973]

Sub-pathway: AMP from adenine
Step 1 of 1: adenine phosphoribosyltransferase (EC 2.4.2.7). Genes: apt (KYE_13260, G6YUG4)
  AMP + diphosphate = 5-phospho-alpha-D-ribose 1-diphosphate + adenine [RHEA:16609]
